# Plasma prekallikrein (Plasma kallikrein, Klkb1, UniProt P14272)

Organism: Rattus norvegicus
EC: 3.4.21.34

## Function
The enzyme cleaves Lys-Arg and Arg-Ser bonds. It activates, in a reciprocal reaction, factor XII after its binding to a negatively charged surface. It also releases bradykinin from HMW kininogen and may also play a role in the renin-angiotensin system by converting prorenin into renin.